Protein homeostasis > ubiquitin-proteasome system > membrane-associated protein degradation > ER-associated protein degradation (ERAD) > substrate extraction > membrane protein retrotranslocase (DFM1)
Zostera marina, MapMan bin assignment (PLAZA 5.0)

Identifier: 19.2.4.2.2.2
Parent bin: Protein homeostasis > ubiquitin-proteasome system > membrane-associated protein degradation > ER-associated protein degradation (ERAD) > substrate extraction

Genes assigned to this bin (3):
- Zosma04g03270
- Zosma05g13180
- Zosma05g13250
